RNA processing > RNA 3'-end processing > mRNA polyadenylation > Cleavage Stimulatory Factor (CstF) complex > component CstF64/Rna15
Tarenaya hassleriana, MapMan bin assignment (PLAZA 5.0)

Identifier: 16.3.1.3.2
Parent bin: RNA processing > RNA 3'-end processing > mRNA polyadenylation > Cleavage Stimulatory Factor (CstF) complex

Genes assigned to this bin (2):
- THA.LOC104800222
- THA.LOC104800099
